Organism: Mus musculus (translated from human by orthology)
Modification: phosphorylation
Evidence: text mining, prediction, high-throughput screens or automatic expansion of pathway diagrams; not curated as such by hand; the effect may be indirect

Proteins and sites reported downstream:
1. Egfr: Tyr1069 [REACH, Sparser; PMID 33338921]

Upstream protein: Hhex
Protein name: Hematopoietically-expressed homeobox protein Hhex